A KEGG organism pathway
Organism: Opisthocomus hoazin (hoatzin) (Eukaryotes > Animals > Birds > other Neoaves)
Genes are placed on KEGG's reference pathway by orthology. The organism may not use every step.

Genes:
  RNASEH1 (104336242): ribonuclease H1 [K03469; EC 3.1.26.4]
  RPA1 (104332787): replication protein [K07466]
  PCNA (104331276): LOW QUALITY PROTEIN: proliferating cell nuclear antigen [K04802]
  DNA2 (104338400): DNA replication ATP-dependent helicase/nuclease DNA2 [K10742; EC 5.6.2.3, 3.1.-.-]
  FEN1 (104334309): flap endonuclease 1 [K04799; EC 3.1.-.-]
  POLA1 (104334279): DNA polymerase alpha catalytic subunit isoform X1 [K02320; EC 2.7.7.7]
  PRIM2 (104336511): DNA primase large subunit [K02685]
  POLD3 (104334953): LOW QUALITY PROTEIN: DNA polymerase delta subunit 3 [K03504]
  POLE (104327431): LOW QUALITY PROTEIN: DNA polymerase epsilon catalytic subunit [K02324; EC 2.7.7.7]
  POLE2 (104327780): DNA polymerase epsilon subunit 2 [K02325; EC 2.7.7.7]
  POLE3 (104331789): DNA polymerase epsilon subunit 3 [K02326; EC 2.7.7.7]
  MCM2 (104329982): DNA replication licensing factor MCM2 [K02540; EC 5.6.2.3]
  MCM3 (104338355): DNA replication licensing factor MCM3 [K02541; EC 5.6.2.3]
  MCM4 (104329160): DNA replication licensing factor MCM4 [K02212; EC 5.6.2.3]
  MCM5 (104338043): LOW QUALITY PROTEIN: DNA replication licensing factor MCM5 [K02209; EC 5.6.2.3]
  MCM6 (104333266): DNA replication licensing factor MCM6 [K02542; EC 5.6.2.3]
  RPA2 (104338311): replication protein [K10739]
  RPA3 (104330906): replication protein [K10740]
  RFC1 (104330355): LOW QUALITY PROTEIN: replication factor [K10754]

Name of this pathway: DNA replication - Opisthocomus hoazin (hoatzin)
KEGG pathway oha03030
Class: Genetic Information Processing > Replication and repair

A complex network of interacting proteins and enzymes is required for DNA replication. Generally, DNA replication follows a multistep enzymatic pathway. At the DNA replication fork, a DNA helicase (DnaB or MCM complex) precedes the DNA synthetic machinery and unwinds the duplex parental DNA in cooperation with the SSB or RPA. On the leading strand, replication occurs continuously in a 5 to 3 direction, whereas on the lagging strand, DNA replication occurs discontinuously by synthesis and joining of short Okazaki fragments. In prokaryotes, the leading strand replication apparatus consists of a DNA polymerase (pol III core), a sliding clamp (beta), and a clamp loader (gamma delta complex). The DNA primase (DnaG) is needed to form RNA primers. Normally, during replication of the lagging-strand DNA template, an RNA primer is removed either by an RNase H or by the 5 to 3 exonuclease activity of DNA pol I, and the DNA ligase joins the Okazaki fragments. In eukaryotes, three DNA polymerases (alpha, delta, and epsilon) have been identified. DNA primase forms a permanent complex with DNA polymerase alpha. PCNA and RFC function as a clamp and a clamp loader. FEN 1 and RNase H1 remove the RNA from the Okazaki fragments and DNA ligase I joins the DNA.
